# Glycolysis / Gluconeogenesis - Pyrobaculum aerophilum
KEGG pathway pai00010
Organism: Pyrobaculum aerophilum (Prokaryotes > Archaea > Thermoproteota > Pyrobaculum)
Projected from a reference pathway through KEGG orthologs, so not all of it need apply to this organism.
Class: Metabolism > Carbohydrate metabolism

Glycolysis is the process of converting glucose into pyruvate and generating small amounts of ATP (energy) and NADH (reducing power). It is a central pathway that produces important precursor metabolites: six-carbon compounds of glucose-6P and fructose-6P and three-carbon compounds of glycerone-P, glyceraldehyde-3P, glycerate-3P, phosphoenolpyruvate, and pyruvate. Acetyl-CoA, another important precursor metabolite, is produced by oxidative decarboxylation of pyruvate. When the enzyme genes of this pathway are examined in completely sequenced genomes, the reaction steps of three-carbon compounds from glycerone-P to pyruvate form a conserved core module, which is found in almost all organisms and which sometimes contains operon structures in bacterial genomes. Gluconeogenesis is a synthesis pathway of glucose from noncarbohydrate precursors. It is essentially a reversal of glycolysis with minor variations of alternative paths.

Glycolysis, core module involving three-carbon compounds (module M00002, complete in this genome):
Step 1: Glycerone phosphate <=> D-Glyceraldehyde 3-phosphate. D-Glyceraldehyde 3-phosphate <=> Glycerone phosphate (R01015, EC 5.3.1.1). Catalysed by triosephosphate isomerase (TIM): PAE1501.
Step 2: D-Glyceraldehyde 3-phosphate <=> 3-Phospho-D-glyceroyl phosphate. D-Glyceraldehyde 3-phosphate + Orthophosphate + NAD+ <=> 3-Phospho-D-glyceroyl phosphate + NADH + H+ (R01061, EC 1.2.1.59). Catalysed by glyceraldehyde-3-phosphate dehydrogenase (NAD(P)+) (phosphorylating): PAE1740. Alternatively: D-Glyceraldehyde 3-phosphate + Orthophosphate + NADP+ <=> 3-Phospho-D-glyceroyl phosphate + NADPH + H+ (R01063, EC 1.2.1.59). Catalysed by glyceraldehyde-3-phosphate dehydrogenase (NAD(P)+) (phosphorylating): PAE1740.
Step 3: 3-Phospho-D-glyceroyl phosphate <=> 3-Phospho-D-glycerate. ATP + 3-Phospho-D-glycerate <=> ADP + 3-Phospho-D-glyceroyl phosphate (R01512, EC 2.7.2.3). Catalysed by phosphoglycerate kinase: PAE1742.
  Alternative to steps 2-3: D-Glyceraldehyde 3-phosphate => 3-Phospho-D-glycerate. D-Glyceraldehyde 3-phosphate + H2O + 2 Oxidized ferredoxin <=> 3-Phospho-D-glycerate + 2 H+ + 2 Reduced ferredoxin (R07159, EC 1.2.7.6). Catalysed by glyceraldehyde-3-phosphate dehydrogenase (ferredoxin): PAE1029.
Step 4: 3-Phospho-D-glycerate <=> 2-Phospho-D-glycerate. 2-Phospho-D-glycerate <=> 3-Phospho-D-glycerate (R01518, EC 5.4.2.12). Catalysed by 2,3-bisphosphoglycerate-independent phosphoglycerate mutase: PAE2326.
Step 5: 2-Phospho-D-glycerate <=> Phosphoenolpyruvate. 2-Phospho-D-glycerate <=> Phosphoenolpyruvate + H2O (R00658, EC 4.2.1.11). Catalysed by enolase 1/2/3: PAE0812.
Step 6: Phosphoenolpyruvate => Pyruvate. ATP + Pyruvate <=> ADP + Phosphoenolpyruvate (R00200, EC 2.7.1.40). Catalysed by pyruvate kinase: PAE0819.

Pyruvate oxidation, pyruvate => acetyl-CoA (module M00307, complete in this genome):
Step 1: Pyruvate + Thiamin diphosphate => 2-(alpha-Hydroxyethyl)thiamine diphosphate. Pyruvate + Thiamin diphosphate <=> 2-(alpha-Hydroxyethyl)thiamine diphosphate + CO2 (R00014, EC 1.2.4.1). Catalysed by pyruvate dehydrogenase E1 component subunit alpha: PAE2644; pyruvate dehydrogenase E1 component subunit beta: PAE2646.
Step 2: 2-(alpha-Hydroxyethyl)thiamine diphosphate + Enzyme N6-(lipoyl)lysine <=> [Dihydrolipoyllysine-residue acetyltransferase] S-acetyldihydrolipoyllysine + Thiamin diphosphate (R03270, EC 1.2.4.1). Catalysed by pyruvate dehydrogenase E1 component subunit alpha: PAE2644; pyruvate dehydrogenase E1 component subunit beta: PAE2646.
Step 3: [Dihydrolipoyllysine-residue acetyltransferase] S-acetyldihydrolipoyllysine <=> Acetyl-CoA + Enzyme N6-(dihydrolipoyl)lysine. Acetyl-CoA + Enzyme N6-(dihydrolipoyl)lysine <=> CoA + [Dihydrolipoyllysine-residue acetyltransferase] S-acetyldihydrolipoyllysine (R02569, EC 2.3.1.12). Catalysed by pyruvate dehydrogenase E2 component (dihydrolipoyllysine-residue acetyltransferase): PAE2648.
  Alternative to steps 1-3: Pyruvate => Acetyl-CoA. Pyruvate + CoA + NAD+ <=> Acetyl-CoA + CO2 + NADH + H+ (R00209, EC 1.2.1.104). Catalysed by pyruvate dehydrogenase E1 component subunit alpha: PAE2644; pyruvate dehydrogenase E1 component subunit beta: PAE2646; dihydrolipoyl dehydrogenase: PAE2649; pyruvate dehydrogenase E2 component (dihydrolipoyllysine-residue acetyltransferase): PAE2648. Alternatively: 2 Reduced ferredoxin + Acetyl-CoA + CO2 + 2 H+ <=> 2 Oxidized ferredoxin + Pyruvate + CoA (R01196, EC 1.2.7.1, 1.2.7.11). Catalysed by pyruvate ferredoxin oxidoreductase alpha subunit: PAE1042, PAE3275; pyruvate ferredoxin oxidoreductase beta subunit: PAE1043, PAE3274; pyruvate ferredoxin oxidoreductase delta subunit: PAE1041, PAE3276; pyruvate ferredoxin oxidoreductase gamma subunit: PAE1040, PAE3279; 2-oxoglutarate/2-oxoacid ferredoxin oxidoreductase subunit alpha: PAE0939, PAE1559, PAE2736; 2-oxoglutarate/2-oxoacid ferredoxin oxidoreductase subunit beta: PAE0938, PAE1558, PAE2737.
Step 4: Enzyme N6-(dihydrolipoyl)lysine <=> Enzyme N6-(lipoyl)lysine. Enzyme N6-(dihydrolipoyl)lysine + NAD+ <=> Enzyme N6-(lipoyl)lysine + NADH + H+ (R07618, EC 1.8.1.4). Catalysed by dihydrolipoyl dehydrogenase: PAE2649.

Glycolysis (Embden-Meyerhof pathway), glucose => pyruvate (module M00001, partly present):
Step 1: alpha-D-Glucose => alpha-D-Glucose 6-phosphate. ATP + alpha-D-Glucose <=> ADP + alpha-D-Glucose 6-phosphate (R01786, EC 2.7.1.2). Catalysed by glucokinase: PAE3437.
Step 2: alpha-D-Glucose 6-phosphate <=> D-Fructose 6-phosphate (R13199, EC 5.3.1.9). Catalysed by glucose/mannose-6-phosphate isomerase: PAE1610.
Step 3: D-Fructose 6-phosphate => D-Fructose 1,6-bisphosphate. Reaction R00756 or R05805. No gene is listed for this step.
Step 4: D-Fructose 1,6-bisphosphate <=> Glycerone phosphate + D-Glyceraldehyde 3-phosphate (R01068, EC 4.1.2.13). Catalysed by fructose 1,6-bisphosphate aldolase/phosphatase: PAE0944.
Step 5: Glycerone phosphate <=> D-Glyceraldehyde 3-phosphate. Reaction R01015 (PAE1501), as in step 1 of module M00002.
Step 6: D-Glyceraldehyde 3-phosphate <=> 3-Phospho-D-glyceroyl phosphate. Reaction R01061 (PAE1740), as in step 2 of module M00002. Alternatively: Reaction R01063 (PAE1740), as in step 2 of module M00002.
Step 7: 3-Phospho-D-glyceroyl phosphate <=> 3-Phospho-D-glycerate. Reaction R01512 (PAE1742), as in step 3 of module M00002.
  Alternative to steps 6-7: D-Glyceraldehyde 3-phosphate => 3-Phospho-D-glycerate. Reaction R07159 (PAE1029), as in the alternative to steps 2-3 of module M00002.
Step 8: 3-Phospho-D-glycerate <=> 2-Phospho-D-glycerate. Reaction R01518 (PAE2326), as in step 4 of module M00002.
Step 9: 2-Phospho-D-glycerate <=> Phosphoenolpyruvate. Reaction R00658 (PAE0812), as in step 5 of module M00002.
Step 10: Phosphoenolpyruvate => Pyruvate. Reaction R00200 (PAE0819), as in step 6 of module M00002.

Further reactions:
  D-Fructose 1,6-bisphosphate => D-Fructose 6-phosphate. D-Fructose 1,6-bisphosphate + H2O <=> D-Fructose 6-phosphate + Orthophosphate (R00762, EC 3.1.3.11). Catalysed by fructose 1,6-bisphosphate aldolase/phosphatase: PAE0944.
  beta-D-Glucose => beta-D-Glucose 6-phosphate. ATP + beta-D-Glucose <=> ADP + beta-D-Glucose 6-phosphate (R01600, EC 2.7.1.2). Catalysed by glucokinase: PAE3437.
  alpha-D-Glucose 6-phosphate <=> beta-D-Glucose 6-phosphate (R02739, EC 5.3.1.9). Catalysed by glucose/mannose-6-phosphate isomerase: PAE1610.
  alpha-D-Glucose 6-phosphate <=> beta-D-Fructose 6-phosphate (R02740, EC 5.3.1.9). Catalysed by glucose/mannose-6-phosphate isomerase: PAE1610.
  Pyruvate <=> Phosphoenolpyruvate. ATP + Pyruvate + H2O <=> AMP + Phosphoenolpyruvate + Orthophosphate (R00199, EC 2.7.9.2). Catalysed by pyruvate, water dikinase: PAE2423.
  Pyruvate <=> Phosphoenolpyruvate. ATP + Pyruvate + Orthophosphate <=> AMP + Phosphoenolpyruvate + Diphosphate (R00206, EC 2.7.9.1). Catalysed by pyruvate, orthophosphate dikinase: PAE3383.
  Acetyl-CoA => Acetate. ATP + Acetate + CoA <=> ADP + Acetyl-CoA + Orthophosphate (R00229, EC 6.2.1.13). Catalysed by acetate---CoA ligase (ADP-forming) subunit alpha: PAE3250; acetate---CoA ligase (ADP-forming) subunit beta: PAE3249.
  Acetate => Acetyl-CoA. ATP + Acetate + CoA <=> AMP + Diphosphate + Acetyl-CoA (R00235, EC 6.2.1.1). Catalysed by acetyl-CoA synthetase: PAE2481, PAE2865, PAE2867.
  Acetaldehyde <=> Acetate. Acetaldehyde + NAD+ + H2O <=> Acetate + NADH + H+ (R00710, EC 1.2.1.3). Catalysed by aldehyde dehydrogenase (NAD+): PAE2480.
  Ethanol <=> Acetaldehyde. Ethanol + NAD+ <=> Acetaldehyde + NADH + H+ (R00754, EC 1.1.1.1). Catalysed by alcohol dehydrogenase: PAE2051; alcohol dehydrogenase, propanol-preferring: PAE2051, PAE2931.

Compounds on the reference map, across all species:
Pyruvate; Acetyl-CoA; D-Glucose; Acetate; Oxaloacetate; Thiamin diphosphate; Phosphoenolpyruvate; Acetaldehyde; D-Fructose 6-phosphate; D-Glucose 1-phosphate; Glycerone phosphate; D-Glyceraldehyde 3-phosphate; (S)-Lactate; 3-Phospho-D-glycerate; beta-D-Glucose; 3-Phospho-D-glyceroyl phosphate; alpha-D-Glucose; D-Fructose 1,6-bisphosphate; Ethanol; 2-Phospho-D-glycerate; alpha-D-Glucose 6-phosphate; 2,3-Bisphospho-D-glycerate; beta-D-Glucose 6-phosphate; Salicin; 2-(alpha-Hydroxyethyl)thiamine diphosphate; Arbutin; Arbutin 6-phosphate; Salicin 6-phosphate; Enzyme N6-(lipoyl)lysine; Enzyme N6-(dihydrolipoyl)lysine; [Dihydrolipoyllysine-residue acetyltransferase] S-acetyldihydrolipoyllysine

Modules complete in this genome:
  Glycolysis, core module involving three-carbon compounds (M00002)
  Pyruvate oxidation, pyruvate => acetyl-CoA (M00307)

Related pathways:
  Citrate cycle (TCA cycle); Pentose phosphate pathway; Starch and sucrose metabolism; Pyruvate metabolism; Propanoate metabolism; Carbon fixation by Calvin cycle
